CTP biosynthesis via salvage pathway in Salpingoeca rosetta

Class: Pyrimidine metabolism. Proteins placed by automatic annotation (unreviewed entries).

Sub-pathway: CTP from cytidine
Step 1 of 3: uridine/cytidine kinase (EC 2.7.1.48). Genes: PTSG_06600 (F2UFG2)
  cytidine + ATP = CMP + ADP + H(+) [RHEA:24674]
  uridine + ATP = UMP + ADP + H(+) [RHEA:16825]
